EMBL GEMs Streptomyces atratus OK008: Redox Metabolism
Organism: Streptomyces atratus OK008
5 reactions and 7 genes.
The model file names no subsystems; reactions are grouped by the subsystem or pathway that their identifiers have in BiGG, VMH, KEGG or MetaCyc, so a group may be only a fragment of its pathway.

reaction | equation | compartment | EC | gene rule | PMID
BMNMSHS | Mycothiol (reduced) + Bimane → 2 H+ + Bimane conjugated mycothiol (mtb) | cytosol | - | - | -
CIGAMS: Cys-1D-myo-inositol 2-deoxy-D-glucopyranoside synthase | ATP + L-Cysteine + 1D-myo-inositol 2-deoxy-D-glucopyranoside → AMP + 2 H+ + Diphosphate + Cys-1D-myo-inositol 2-deoxy-D-glucopyranoside | cytosol | - | WP_037700452.1 | -
FCOAH2: Formyl coa hydrolase | Formyl-CoA + H2O → CoA + Formate + H+ | cytosol | 3.1.2.10 | WP_037690249.1 | -
PRDX: Peroxidase (multiple substrates) | Hydrogen peroxide + Methanol → Formaldehyde + 2 H2O | cytosol | 1.11.1.7 | WP_037693314.1 | -
ALDD1: Aldehyde dehydrogenase  formaldehyde  NAD | Formaldehyde + H2O + NAD+ → Formate + 2 H+ + NADH | cytosol | 1.2.1.46 | WP_037688405.1 or WP_037690980.1 or WP_037697515.1 or WP_037700403.1 | -

Genes: WP_037688405.1, WP_037690980.1, WP_037697515.1, WP_037700403.1, WP_037700452.1, WP_037690249.1, WP_037693314.1